EMBL GEMs Micromonospora rosaria DSM 803: Transport, Inner Membrane
Organism: Micromonospora rosaria DSM 803
106 reactions and 63 genes.
The model file names no subsystems; reactions are grouped by the subsystem or pathway that their identifiers have in BiGG, VMH, KEGG or MetaCyc, so a group may be only a fragment of its pathway.

1. 1,2 diacylglycerol transport via flipping (periplasm to cytoplasm, n-C12:0)
   1,2-Diacyl-sn-glycerol (didodecanoyl, n-C12:0) [periplasm] → 1,2-Diacyl-sn-glycerol (didodecanoyl, n-C12:0) [cytosol]

2. 1,2 diacylglycerol transport via flipping (periplasm to cytoplasm, n-C14:0)
   1,2-Diacyl-sn-glycerol (ditetradecanoyl, n-C14:0) [periplasm] → 1,2-Diacyl-sn-glycerol (ditetradecanoyl, n-C14:0) [cytosol]

3. 1,2 diacylglycerol transport via flipping (periplasm to cytoplasm, n-C14:1)
   1,2-Diacyl-sn-glycerol (ditetradec-7-enoyl, n-C14:1) [periplasm] → 1,2-Diacyl-sn-glycerol (ditetradec-7-enoyl, n-C14:1) [cytosol]

4. 1,2 diacylglycerol transport via flipping (periplasm to cytoplasm, n-C16:1)
   1,2-Diacyl-sn-glycerol (dihexadec-9-enoyl, n-C16:1) [periplasm] → 1,2-Diacyl-sn-glycerol (dihexadec-9-enoyl, n-C16:1) [cytosol]

5. 1,2 diacylglycerol transport via flipping (periplasm to cytoplasm, n-C18:0)
   1,2-Diacyl-sn-glycerol (dioctadecanoyl, n-C18:0) [periplasm] → 1,2-Diacyl-sn-glycerol (dioctadecanoyl, n-C18:0) [cytosol]

6. 1,2 diacylglycerol transport via flipping (periplasm to cytoplasm, n-C18:1)
   1,2-Diacyl-sn-glycerol (dioctadec-11-enoyl, n-C18:1) [periplasm] → 1,2-Diacyl-sn-glycerol (dioctadec-11-enoyl, n-C18:1) [cytosol]

7. 2-Acyl-sn-glycero-3-phosphoethanolamine (n-C14:0) transporter via facilitated diffusion (periplasm)
   2-Acyl-sn-glycero-3-phosphoethanolamine (n-C14:0) [periplasm] → 2-Acyl-sn-glycero-3-phosphoethanolamine (n-C14:0) [cytosol]

8. 2-Acyl-sn-glycero-3-phosphoethanolamine (n-C14:1) transporter via facilitated diffusion (periplasm)
   2-Acyl-sn-glycero-3-phosphoethanolamine (n-C14:1) [periplasm] → 2-Acyl-sn-glycero-3-phosphoethanolamine (n-C14:1) [cytosol]

9. 2-Acyl-sn-glycero-3-phosphoethanolamine (n-C18:1) transporter via facilitated diffusion (periplasm)
   2-Acyl-sn-glycero-3-phosphoethanolamine (n-C18:1) [periplasm] → 2-Acyl-sn-glycero-3-phosphoethanolamine (n-C18:1) [cytosol]

10. 2-Acyl-sn-glycero-3-phosphoglycerol (n-C12:0) transporter via facilitated diffusion (periplasm)
   2-Acyl-sn-glycero-3-phosphoglycerol (n-C12:0) [periplasm] → 2-Acyl-sn-glycero-3-phosphoglycerol (n-C12:0) [cytosol]

11. 2-Acyl-sn-glycero-3-phosphoglycerol (n-C14:0) transporter via facilitated diffusion (periplasm)
   2-Acyl-sn-glycero-3-phosphoglycerol (n-C14:0) [periplasm] → 2-Acyl-sn-glycero-3-phosphoglycerol (n-C14:0) [cytosol]

12. 2-Acyl-sn-glycero-3-phosphoglycerol (n-C14:1) transporter via facilitated diffusion (periplasm)
   2-Acyl-sn-glycero-3-phosphoglycerol (n-C14:1) [periplasm] → 2-Acyl-sn-glycero-3-phosphoglycerol (n-C14:1) [cytosol]

13. 2-Acyl-sn-glycero-3-phosphoglycerol (n-C16:0) transporter via facilitated diffusion (periplasm)
   2-Acyl-sn-glycero-3-phosphoglycerol (n-C16:0) [periplasm] → 2-Acyl-sn-glycero-3-phosphoglycerol (n-C16:0) [cytosol]

14. 2-Acyl-sn-glycero-3-phosphoglycerol (n-C16:1) transporter via facilitated diffusion (periplasm)
   2-Acyl-sn-glycero-3-phosphoglycerol (n-C16:1) [periplasm] → 2-Acyl-sn-glycero-3-phosphoglycerol (n-C16:1) [cytosol]

15. 2-Acyl-sn-glycero-3-phosphoglycerol (n-C18:0) transporter via facilitated diffusion (periplasm)
   2-Acyl-sn-glycero-3-phosphoglycerol (n-C18:0) [periplasm] → 2-Acyl-sn-glycero-3-phosphoglycerol (n-C18:0) [cytosol]

16. 2-Acyl-sn-glycero-3-phosphoglycerol (n-C18:1) transporter via facilitated diffusion (periplasm)
   2-Acyl-sn-glycero-3-phosphoglycerol (n-C18:1) [periplasm] → 2-Acyl-sn-glycero-3-phosphoglycerol (n-C18:1) [cytosol]

17. 2DHGLCNkt tpp
   H+ [periplasm] + 2-Dehydro-D-gluconate [periplasm] → H+ [cytosol] + 2-Dehydro-D-gluconate [cytosol]

18. 4-hydroxybenzoaldehyde transport in via proton symport  (periplasm)
   H+ [periplasm] + 4-Hydroxybenzaldehyde [periplasm] → H+ [cytosol] + 4-Hydroxybenzaldehyde [cytosol]

19. 4 hydroxyphenylacetate transport in via proton symport periplasm
   H+ [periplasm] + 4-Hydroxyphenylacetate [periplasm] → H+ [cytosol] + 4-Hydroxyphenylacetate [cytosol]
   Genes: WP_067359493.1 or WP_083978372.1

20. 5-Dehydro-D-gluconate transport via proton symport, reversible (periplasm)
   5-Dehydro-D-gluconate [periplasm] + H+ [periplasm] ⇌ 5-Dehydro-D-gluconate [cytosol] + H+ [cytosol]

21. Acetate reversible transport via proton symport (periplasm)
   Acetate [periplasm] + H+ [periplasm] ⇌ Acetate [cytosol] + H+ [cytosol]
   Genes: WP_067361842.1

22. Na+/Acetate symport (periplasm)
   Acetate [periplasm] + Sodium [periplasm] ⇌ Acetate [cytosol] + Sodium [cytosol]
   Genes: WP_067361842.1

23. Adenosine transport in via proton symport (periplasm)
   Adenosine [periplasm] + H+ [periplasm] ⇌ Adenosine [cytosol] + H+ [cytosol]

24. D-alanyl-D-alanine (DalaDala) transport via ABC system (periplasm)
   ATP [cytosol] + H2O [cytosol] + D-Alanyl-D-alanine [periplasm] → ADP [cytosol] + D-Alanyl-D-alanine [cytosol] + H+ [cytosol] + Phosphate [cytosol]
   Genes: (WP_067359947.1 and WP_067359949.1 and WP_067365869.1 and WP_067365872.1 and WP_067371086.1) or (WP_067359949.1 and WP_067365869.1 and WP_067365872.1 and WP_067371086.1 and WP_067374032.1) or (WP_067359949.1 and WP_067371086.1 and WP_067374021.1 and WP_067374024.1 and WP_067374032.1) or (WP_067367447.1 and WP_067371059.1 and WP_067371086.1 and WP_067371424.1 and WP_067373097.1)

25. L-arabinose transport via proton antiport (periplasm)
   L-Arabinose [cytosol] + H+ [periplasm] → H+ [cytosol] + L-Arabinose [periplasm]
   Genes: WP_067373706.1

26. L-arginine transport out via proton antiport (cytoplasm to periplasm)
   L-Arginine [cytosol] + H+ [periplasm] → H+ [cytosol] + L-Arginine [periplasm]
   Genes: WP_067368667.1

27. L-aspartate transport in via proton symport (periplasm)
   L-Aspartate [periplasm] + H+ [periplasm] → L-Aspartate [cytosol] + H+ [cytosol]
   Genes: WP_067369567.1

28. Butanesulfonate transport via ABC system (periplasm)
   ATP [cytosol] + H2O [cytosol] + Butanesulfonate [periplasm] → ADP [cytosol] + Butanesulfonate [cytosol] + H+ [cytosol] + Phosphate [cytosol]
   Genes: (WP_067359645.1 and WP_067360773.1 and WP_083978247.1) or (WP_067364780.1 and WP_067364782.1 and WP_083978376.1)

29. Butyrate transport via proton symport, reversible (periplasm)
   Butyrate (n-C4:0) [periplasm] + H+ [periplasm] ⇌ Butyrate (n-C4:0) [cytosol] + H+ [cytosol]
   Genes: WP_067361842.1

30. Butyrate transport via sodium symport (periplasm)
   Butyrate (n-C4:0) [periplasm] + Sodium [periplasm] → Butyrate (n-C4:0) [cytosol] + Sodium [cytosol]
   Genes: WP_067361842.1

31. Benzyl alcohol transport in via proton symport (periplasm)
   H+ [periplasm] + Benzyl alcohol [periplasm] → H+ [cytosol] + Benzyl alcohol [cytosol]

32. Cellobiose transport via PEPPyr PTS
   Phosphoenolpyruvate [cytosol] + Cellobiose [extracellular space] → Pyruvate [cytosol] + 6pgg c [cytosol]

33. Pyruvate reversible transport via proton symport (periplasm)
   H+ [periplasm] + Pyruvate [periplasm] ⇌ H+ [cytosol] + Pyruvate [cytosol]
   Genes: WP_067361842.1

34. L-Cysteinylglycine (Cys-Gly) transport via ABC system (periplasm)
   ATP [cytosol] + H2O [cytosol] + Cys-Gly [periplasm] → ADP [cytosol] + Cys-Gly [cytosol] + H+ [cytosol] + Phosphate [cytosol]
   Genes: (WP_067359947.1 and WP_067359949.1 and WP_067365869.1 and WP_067365872.1 and WP_067371086.1) or (WP_067359949.1 and WP_067365869.1 and WP_067365872.1 and WP_067371086.1 and WP_067374032.1) or (WP_067359949.1 and WP_067371086.1 and WP_067374021.1 and WP_067374024.1 and WP_067374032.1)

35. CO2 transporter via diffusion (periplasm)
   CO2 [periplasm] ⇌ CO2 [cytosol]
   Genes: none (spontaneous)

36. D-arabinose transport via proton antiport (periplasm)
   H+ [periplasm] + D Arabinose [cytosol] → H+ [cytosol] + D Arabinose [periplasm]
   Genes: WP_067362574.1 or WP_067373706.1

37. Ethanesulfonate transport via ABC system (periplasm)
   ATP [cytosol] + H2O [cytosol] + Ethanesulfonate [periplasm] → ADP [cytosol] + Ethanesulfonate [cytosol] + H+ [cytosol] + Phosphate [cytosol]
   Genes: (WP_067359645.1 and WP_067360773.1 and WP_083978247.1) or (WP_067364777.1 and WP_067364780.1 and WP_067364782.1) or (WP_067364780.1 and WP_067364782.1 and WP_083978376.1)

38. Fatty-acid--CoA ligase (butanoate transport via vectoral Co-A coupling)
   ATP [cytosol] + Coenzyme A [cytosol] + Butyrate (n-C4:0) [periplasm] + H+ [periplasm] → AMP [cytosol] + Butanoyl-CoA [cytosol] + H+ [cytosol] + Diphosphate [cytosol]
   Genes: WP_067366360.1

39. Formaldehyde transport via diffusion (periplasm)
   Formaldehyde [periplasm] ⇌ Formaldehyde [cytosol]
   Genes: none (spontaneous)

40. Iron (III) transport via ABC system (GTP) (periplasm)
   GTP [cytosol] + H2O [cytosol] + Fe3+ [periplasm] → Fe3+ [cytosol] + GDP [cytosol] + H+ [cytosol] + Phosphate [cytosol]
   Genes: WP_067366417.1

41. Enterochelin transport2 via ABC system periplasm
   ATP [cytosol] + Enterochelin [cytosol] + H2O [cytosol] → ADP [cytosol] + H+ [cytosol] + Phosphate [cytosol] + Enterochelin [periplasm]
   Genes: WP_067359993.1

42. Enterochelin transport (secretion)
   Enterochelin [cytosol] + H+ [periplasm] → H+ [cytosol] + Enterochelin [periplasm]
   Genes: WP_067364351.1

43. D-fructose transport via PEP:Pyr PTS (periplasm)
   Phosphoenolpyruvate [cytosol] + D-Fructose [periplasm] → D-Fructose 1-phosphate [cytosol] + Pyruvate [cytosol]

44. D-fructuronate transport via proton symport, reversible (periplasm)
   D-Fructuronate [periplasm] + H+ [periplasm] ⇌ D-Fructuronate [cytosol] + H+ [cytosol]

45. Sn-glycerol-3-phosphoethanolamine transport via ABC system (periplasm)
   ATP [cytosol] + H2O [cytosol] + Sn-Glycero-3-phosphoethanolamine [periplasm] → ADP [cytosol] + Sn-Glycero-3-phosphoethanolamine [cytosol] + H+ [cytosol] + Phosphate [cytosol]
   Genes: (WP_067360225.1 and WP_067365739.1 and WP_067367287.1 and WP_083978418.1) or (WP_067360225.1 and WP_067365739.1 and WP_067367722.1 and WP_083978418.1)

46. Sn-glycerol-3-phosphoglycerol transport via ABC system (periplasm)
   ATP [cytosol] + H2O [cytosol] + Glycerophosphoglycerol [periplasm] → ADP [cytosol] + Glycerophosphoglycerol [cytosol] + H+ [cytosol] + Phosphate [cytosol]
   Genes: (WP_067360225.1 and WP_067365739.1 and WP_067367287.1 and WP_083978418.1) or (WP_067360225.1 and WP_067365739.1 and WP_067367722.1 and WP_083978418.1)

47. D-galactose transport via ABC system (periplasm), EC 3.6.3.17
   ATP [cytosol] + H2O [cytosol] + D-Galactose [periplasm] → ADP [cytosol] + D-Galactose [cytosol] + H+ [cytosol] + Phosphate [cytosol]
   Genes: WP_067372097.1 and WP_067372103.1 and WP_067372106.1 and WP_067372109.1

48. D-galacturonate transport via proton symport, reversible (periplasm)
   D-Galacturonate [periplasm] + H+ [periplasm] ⇌ D-Galacturonate [cytosol] + H+ [cytosol]
   Genes: WP_067371676.1

49. D-glucarate transport via proton symport, reversible (periplasm)
   D-Glucarate [periplasm] + H+ [periplasm] ⇌ D-Glucarate [cytosol] + H+ [cytosol]
   Genes: WP_067370992.1

50. D-glucuronate transport via proton symport, reversible (periplasm)
   D-Glucuronate [periplasm] + H+ [periplasm] ⇌ D-Glucuronate [cytosol] + H+ [cytosol]
   Genes: WP_067371676.1

51. L-glutamate transport via proton symport, reversible (periplasm)
   L-Glutamate [periplasm] + H+ [periplasm] ⇌ L-Glutamate [cytosol] + H+ [cytosol]
   Genes: WP_067369567.1

52. Sn-Glycerol 3-phosphate transport via ABC system (periplasm), EC 3.6.3.20
   ATP [cytosol] + H2O [cytosol] + Glycerol 3-phosphate [periplasm] → ADP [cytosol] + Glycerol 3-phosphate [cytosol] + H+ [cytosol] + Phosphate [cytosol]
   Genes: (WP_067360225.1 and WP_067365739.1 and WP_067367287.1 and WP_083978418.1) or (WP_067360225.1 and WP_067365739.1 and WP_067367722.1 and WP_083978418.1)

53. H2O transport via diffusion (periplasm)
   H2O [periplasm] ⇌ H2O [cytosol]
   Genes: WP_067361398.1 (can also be spontaneous)

54. H2s transport (periplasm)
   Hydrogen sulfide [cytosol] → Hydrogen sulfide [periplasm]
   Genes: none (spontaneous)

55. Hexanoate transport via proton symport, reversible (periplasm)
   H+ [periplasm] + Hexanoate (n-C6:0) [periplasm] ⇌ H+ [cytosol] + Hexanoate (n-C6:0) [cytosol]

56. Isethionate transport via ABC system (periplasm)
   ATP [cytosol] + H2O [cytosol] + Isethionic acid [periplasm] → ADP [cytosol] + H+ [cytosol] + Isethionic acid [cytosol] + Phosphate [cytosol]
   Genes: (WP_067359645.1 and WP_067360773.1 and WP_083978247.1) or (WP_067364777.1 and WP_067364780.1 and WP_067364782.1) or (WP_067364780.1 and WP_067364782.1 and WP_083978376.1)

57. Lactose transport via proton aniport (periplasm)
   Lactose [cytosol] + H+ [periplasm] → H+ [cytosol] + Lactose [periplasm]
   Genes: WP_067373706.1

58. L-lysine transport out via proton antiport (cytoplasm to periplasm)
   L-Lysine [cytosol] + H+ [periplasm] → H+ [cytosol] + L-Lysine [periplasm]
   Genes: WP_067368667.1 or WP_067374576.1

59. Phosphatidate transport via ABC system (n-C12:0, periplasm)
   ATP [cytosol] + H2O [cytosol] + 1,2-didodecanoyl-sn-glycerol 3-phosphate [cytosol] → ADP [cytosol] + H+ [cytosol] + Phosphate [cytosol] + 1,2-didodecanoyl-sn-glycerol 3-phosphate [periplasm]
   Genes: WP_067365651.1

60. Phosphatidate transport via ABC system (n-C14:0, periplasm)
   ATP [cytosol] + H2O [cytosol] + 1,2-ditetradecanoyl-sn-glycerol 3-phosphate [cytosol] → ADP [cytosol] + H+ [cytosol] + Phosphate [cytosol] + 1,2-ditetradecanoyl-sn-glycerol 3-phosphate [periplasm]
   Genes: WP_067365651.1

61. Phosphatidate transport via ABC system (n-C14:1, periplasm)
   ATP [cytosol] + H2O [cytosol] + 1,2-ditetradec-7-enoyl-sn-glycerol 3-phosphate [cytosol] → ADP [cytosol] + H+ [cytosol] + Phosphate [cytosol] + 1,2-ditetradec-7-enoyl-sn-glycerol 3-phosphate [periplasm]
   Genes: WP_067365651.1

62. Phosphatidate transport via ABC system (n-C16:0, periplasm)
   ATP [cytosol] + H2O [cytosol] + 1,2-dihexadecanoyl-sn-glycerol 3-phosphate [cytosol] → ADP [cytosol] + H+ [cytosol] + Phosphate [cytosol] + 1,2-dihexadecanoyl-sn-glycerol 3-phosphate [periplasm]
   Genes: WP_067365651.1

63. Phosphatidate transport via ABC system (n-C16:1, periplasm)
   ATP [cytosol] + H2O [cytosol] + 1,2-dihexadec-9-enoyl-sn-glycerol 3-phosphate [cytosol] → ADP [cytosol] + H+ [cytosol] + Phosphate [cytosol] + 1,2-dihexadec-9-enoyl-sn-glycerol 3-phosphate [periplasm]
   Genes: WP_067365651.1

64. Phosphatidate transport via ABC system (n-C18:0, periplasm)
   ATP [cytosol] + H2O [cytosol] + 1,2-dioctadecanoyl-sn-glycerol 3-phosphate [cytosol] → ADP [cytosol] + H+ [cytosol] + Phosphate [cytosol] + 1,2-dioctadecanoyl-sn-glycerol 3-phosphate [periplasm]
   Genes: WP_067365651.1

65. Phosphatidate transport via ABC system (n-C18:1, periplasm)
   ATP [cytosol] + H2O [cytosol] + 1,2-dioctadec-11-enoyl-sn-glycerol 3-phosphate [cytosol] → ADP [cytosol] + H+ [cytosol] + Phosphate [cytosol] + 1,2-dioctadec-11-enoyl-sn-glycerol 3-phosphate [periplasm]
   Genes: WP_067365651.1

66. Phenylacetaldehyde reversible transport via proton symport (periplasm)
   H+ [periplasm] + Phenylacetaldehyde [periplasm] ⇌ H+ [cytosol] + Phenylacetaldehyde [cytosol]

67. Phenylacetic acid transport via sodium symport MSF
   Sodium [periplasm] + Phenylacetic acid [periplasm] ⇌ Sodium [cytosol] + Phenylacetic acid [cytosol]

68. Phosphatidylethanolamine transport via ABC system (n-C12:0, periplasm)
   ATP [cytosol] + H2O [cytosol] + Phosphatidylethanolamine (didodecanoyl, n-C12:0) [cytosol] → ADP [cytosol] + H+ [cytosol] + Phosphate [cytosol] + Phosphatidylethanolamine (didodecanoyl, n-C12:0) [periplasm]
   Genes: WP_067365651.1 or WP_083978924.1

69. Phosphatidylethanolamine transport via ABC system (n-C14:0, periplasm)
   ATP [cytosol] + H2O [cytosol] + Phosphatidylethanolamine (ditetradecanoyl, n-C14:0) [cytosol] → ADP [cytosol] + H+ [cytosol] + Phosphate [cytosol] + Phosphatidylethanolamine (ditetradecanoyl, n-C14:0) [periplasm]
   Genes: WP_067365651.1

70. Phosphatidylethanolamine transport via ABC system (n-C14:1, periplasm)
   ATP [cytosol] + H2O [cytosol] + Phosphatidylethanolamine (ditetradec-7-enoyl, n-C14:1) [cytosol] → ADP [cytosol] + H+ [cytosol] + Phosphate [cytosol] + Phosphatidylethanolamine (ditetradec-7-enoyl, n-C14:1) [periplasm]
   Genes: WP_067365651.1

71. Phosphatidylethanolamine transport via ABC system (n-C16:0, periplasm)
   ATP [cytosol] + H2O [cytosol] + Phosphatidylethanolamine (dihexadecanoyl, n-C16:0) [cytosol] → ADP [cytosol] + H+ [cytosol] + Phosphate [cytosol] + Phosphatidylethanolamine (dihexadecanoyl, n-C16:0) [periplasm]
   Genes: WP_067365651.1 or WP_083978924.1

72. Phosphatidylethanolamine transport via ABC system (n-C16:1, periplasm)
   ATP [cytosol] + H2O [cytosol] + Phosphatidylethanolamine (dihexadec-9enoyl, n-C16:1) [cytosol] → ADP [cytosol] + H+ [cytosol] + Phosphate [cytosol] + Phosphatidylethanolamine (dihexadec-9enoyl, n-C16:1) [periplasm]
   Genes: WP_067365651.1 or WP_083978924.1

73. Phosphatidylethanolamine transport via ABC system (n-C18:0, periplasm)
   ATP [cytosol] + H2O [cytosol] + Phosphatidylethanolamine (dioctadecanoyl, n-C18:0) [cytosol] → ADP [cytosol] + H+ [cytosol] + Phosphate [cytosol] + Phosphatidylethanolamine (dioctadecanoyl, n-C18:0) [periplasm]
   Genes: WP_067365651.1 or WP_083978924.1

74. Phosphatidylethanolamine transport via ABC system (n-C18:1, periplasm)
   ATP [cytosol] + H2O [cytosol] + Phosphatidylethanolamine (dioctadec-11-enoyl, n-C18:1) [cytosol] → ADP [cytosol] + H+ [cytosol] + Phosphate [cytosol] + Phosphatidylethanolamine (dioctadec-11-enoyl, n-C18:1) [periplasm]
   Genes: WP_067365651.1 or WP_083978924.1

75. Phosphatidylglycerol transport via ABC system (n-C12:0, periplasm)
   ATP [cytosol] + H2O [cytosol] + Phosphatidylglycerol (didodecanoyl, n-C12:0) [cytosol] → ADP [cytosol] + H+ [cytosol] + Phosphate [cytosol] + Phosphatidylglycerol (didodecanoyl, n-C12:0) [periplasm]
   Genes: WP_067365651.1

76. Phosphatidylglycerol transport via ABC system (n-C14:0, periplasm)
   ATP [cytosol] + H2O [cytosol] + Phosphatidylglycerol (ditetradecanoyl, n-C14:0) [cytosol] → ADP [cytosol] + H+ [cytosol] + Phosphate [cytosol] + Phosphatidylglycerol (ditetradecanoyl, n-C14:0) [periplasm]
   Genes: WP_067365651.1

77. Phosphatidylglycerol transport via ABC system (n-C14:1, periplasm)
   ATP [cytosol] + H2O [cytosol] + Phosphatidylglycerol (ditetradec-7-enoyl, n-C14:1) [cytosol] → ADP [cytosol] + H+ [cytosol] + Phosphate [cytosol] + Phosphatidylglycerol (ditetradec-7-enoyl, n-C14:1) [periplasm]
   Genes: WP_067365651.1

78. Phosphatidylglycerol transport via ABC system (n-C16:0, periplasm)
   ATP [cytosol] + H2O [cytosol] + Phosphatidylglycerol (dihexadecanoyl, n-C16:0) [cytosol] → ADP [cytosol] + H+ [cytosol] + Phosphate [cytosol] + Phosphatidylglycerol (dihexadecanoyl, n-C16:0) [periplasm]
   Genes: WP_067365651.1

79. Phosphatidylglycerol transport via ABC system (n-C16:1, periplasm)
   ATP [cytosol] + H2O [cytosol] + Phosphatidylglycerol (dihexadec-9-enoyl, n-C16:1) [cytosol] → ADP [cytosol] + H+ [cytosol] + Phosphate [cytosol] + Phosphatidylglycerol (dihexadec-9-enoyl, n-C16:1) [periplasm]
   Genes: WP_067365651.1

80. Phosphatidylglycerol transport via ABC system (n-C18:0, periplasm)
   ATP [cytosol] + H2O [cytosol] + Phosphatidylglycerol (dioctadecanoyl, n-C18:0) [cytosol] → ADP [cytosol] + H+ [cytosol] + Phosphate [cytosol] + Phosphatidylglycerol (dioctadecanoyl, n-C18:0) [periplasm]
   Genes: WP_067365651.1

81. Phosphatidylglycerol transport via ABC system (n-C18:1, periplasm)
   ATP [cytosol] + H2O [cytosol] + Phosphatidylglycerol (dioctadec-11-enoyl, n-C18:1) [cytosol] → ADP [cytosol] + H+ [cytosol] + Phosphate [cytosol] + Phosphatidylglycerol (dioctadec-11-enoyl, n-C18:1) [periplasm]
   Genes: WP_067365651.1

82. Phosphatidylglycerophosphate transport via ABC system (n-C16:0, periplasm)
   ATP [cytosol] + H2O [cytosol] + Phosphatidylglycerophosphate (dihexadecanoyl, n-C16:0) [cytosol] → ADP [cytosol] + H+ [cytosol] + Phosphate [cytosol] + Phosphatidylglycerophosphate (dihexadecanoyl, n-C16:0) [periplasm]
   Genes: WP_067365651.1 or WP_083978924.1

83. Protoheme transport via ABC system (periplasm), EC 3.6.3.41
   ATP [cytosol] + H2O [cytosol] + Protoheme [cytosol] → ADP [cytosol] + H+ [cytosol] + Phosphate [cytosol] + Protoheme [periplasm]

84. Inorganic diphosphatase (one proton translocation) (periplasm), EC 3.6.1.1
   H2O [cytosol] + Diphosphate [cytosol] → 2 Phosphate [cytosol] + H+ [periplasm]
   Genes: WP_067373950.1

85. H+/Propionate symporter (periplasm)
   H+ [periplasm] + Propionate (n-C3:0) [periplasm] → H+ [cytosol] + Propionate (n-C3:0) [cytosol]
   Genes: WP_067361842.1

86. Na+/Propionate symporter (periplasm)
   Sodium [periplasm] + Propionate (n-C3:0) [periplasm] → Sodium [cytosol] + Propionate (n-C3:0) [cytosol]
   Genes: WP_067361842.1

87. L-Prolinylglycine (Pro-Gly) transport via ABC system (periplasm)
   ATP [cytosol] + H2O [cytosol] + L-Prolinylglycine [periplasm] → ADP [cytosol] + H+ [cytosol] + Phosphate [cytosol] + L-Prolinylglycine [cytosol]
   Genes: (WP_067359947.1 and WP_067359949.1 and WP_067365869.1 and WP_067365872.1 and WP_067371086.1) or (WP_067359949.1 and WP_067365869.1 and WP_067365872.1 and WP_067371086.1 and WP_067374032.1) or (WP_067359949.1 and WP_067371086.1 and WP_067374021.1 and WP_067374024.1 and WP_067374032.1)

88. P XYLtpp
   P-methyltoluene [periplasm] ⇌ P-methyltoluene [cytosol]

89. Pyruvate transport via sodium symport
   Sodium [periplasm] + Pyruvate [periplasm] → Sodium [cytosol] + Pyruvate [cytosol]
   Genes: WP_067361842.1

90. D-ribose transport via ABC system (periplasm), EC 3.6.3.17
   ATP [cytosol] + H2O [cytosol] + D-Ribose [periplasm] → ADP [cytosol] + H+ [cytosol] + Phosphate [cytosol] + D-Ribose [cytosol]
   Genes: WP_067359670.1 or (WP_067372097.1 and WP_067372103.1 and WP_067372106.1) or (WP_067359255.1 and WP_067367653.1 and WP_067371276.1 and WP_083978602.1) or (WP_067372097.1 and WP_067372103.1 and WP_067372106.1 and WP_067372109.1)

91. Salmochelin S4 transport via ABC system periplasm
   ATP [cytosol] + H2O [cytosol] + Salmochelin-S4 [cytosol] → ADP [cytosol] + H+ [cytosol] + Phosphate [cytosol] + Salmochelin-S4 [periplasm]
   Genes: WP_067359993.1

92. Salicin transport via PEPPyr  periplasm
   Phosphoenolpyruvate [cytosol] + Salicin [periplasm] → Pyruvate [cytosol] + Salicin 6-phosphate [cytosol]

93. Sulfoacetate transport via ABC system (periplasm)
   ATP [cytosol] + H2O [cytosol] + Sulfoacetate [periplasm] → ADP [cytosol] + H+ [cytosol] + Phosphate [cytosol] + Sulfoacetate [cytosol]
   Genes: (WP_067359645.1 and WP_067360773.1 and WP_083978247.1) or (WP_067364780.1 and WP_067364782.1 and WP_083978376.1)

94. D Tartrate facilitated transport periplasm
   D-tartrate [periplasm] ⇌ D-tartrate [cytosol]

95. Thymidine transport in via proton symport (periplasm)
   H+ [periplasm] + Thymidine [periplasm] ⇌ H+ [cytosol] + Thymidine [cytosol]

96. Uracil transport in via proton symport (periplasm)
   H+ [periplasm] + Uracil [periplasm] → H+ [cytosol] + Uracil [cytosol]
   Genes: WP_067370912.1

97. Uridine transport in via proton symport (periplasm)
   H+ [periplasm] + Uridine [periplasm] ⇌ H+ [cytosol] + Uridine [cytosol]

98. Arsenate reversible transport via symport (periplasm)
   H+ [periplasm] + Arsenate [periplasm] ⇌ Arsenate [cytosol] + H+ [cytosol]
   Genes: WP_067362788.1

99. Arsenate transporter via sodium antiport (periplasm)
   Arsenate [cytosol] + Sodium [periplasm] → Sodium [cytosol] + Arsenate [periplasm]

100. L-cysteine export via ABC system (cytoplasm to periplasm), EC 3.6.3.21
   ATP [cytosol] + L-Cysteine [cytosol] + H2O [cytosol] → ADP [cytosol] + H+ [cytosol] + Phosphate [cytosol] + L-Cysteine [periplasm]
   Genes: WP_067363841.1 and WP_067367158.1

101. L-cysteine uptake via ABC system (periplasm), EC 3.6.3.21
   ATP [cytosol] + H2O [cytosol] + L-Cysteine [periplasm] → ADP [cytosol] + L-Cysteine [cytosol] + H+ [cytosol] + Phosphate [cytosol]
   Genes: WP_067369778.1 and WP_067369781.1 and WP_083978752.1

102. L-cysteine export via facilitated transport
   L-Cysteine [cytosol] → L-Cysteine [periplasm]
   Genes: WP_083978917.1

103. Glutathione export via ABC system (cytoplasm to periplasm)
   ATP [cytosol] + Reduced glutathione [cytosol] + H2O [cytosol] → ADP [cytosol] + H+ [cytosol] + Phosphate [cytosol] + Reduced glutathione [periplasm]
   Genes: WP_067363841.1 and WP_067367158.1

104. Reduced glutathione via ABC system (periplasm)
   ATP [cytosol] + H2O [cytosol] + Reduced glutathione [periplasm] → ADP [cytosol] + Reduced glutathione [cytosol] + H+ [cytosol] + Phosphate [cytosol]
   Genes: (WP_067364480.1 and WP_067367447.1 and WP_067371059.1 and WP_067371086.1) or (WP_067364800.1 and WP_067365875.1 and WP_067367447.1 and WP_067371059.1) or (WP_067364800.1 and WP_067367447.1 and WP_067371059.1 and WP_067371086.1) or (WP_067367447.1 and WP_067371059.1 and WP_067371086.1 and WP_083978887.1)

105. Melibiose transport in via symport (periplasm)
   H+ [periplasm] + Melibiose [periplasm] → H+ [cytosol] + Melibiose [cytosol]

106. Melibiose transport in via antiport (periplasm)
   Melibiose [cytosol] + H+ [periplasm] → H+ [cytosol] + Melibiose [periplasm]
   Genes: WP_067373706.1